# Nucleotide excision repair - Paenibacillus urinalis
KEGG pathway pui03420
Organism: Paenibacillus urinalis (Prokaryotes > Bacteria > Bacilli > Paenibacillus)
Projected from a reference pathway through KEGG orthologs, so not all of it need apply to this organism.
Class: Genetic Information Processing > Replication and repair

Nucleotide excision repair (NER) is a mechanism to recognize and repair bulky DNA damage caused by compounds, environmental carcinogens, and exposure to UV-light. In humans hereditary defects in the NER pathway are linked to at least three diseases: xeroderma pigmentosum (XP), Cockayne syndrome (CS), and trichothiodystrophy (TTD). The repair of damaged DNA involves at least 30 polypeptides within two different sub-pathways of NER known as transcription-coupled repair (TCR-NER) and global genome repair (GGR-NER). TCR refers to the expedited repair of lesions located in the actively transcribed strand of genes by RNA polymerase II (RNAP II). In GGR-NER the first step of damage recognition involves XPC-hHR23B complex together with XPE complex (in prokaryotes, uvrAB complex). The following steps of GGR-NER and TCR-NER are similar.

Genes
- mfd (PUW25_00205): transcription-repair coupling factor [K03723; EC 5.6.2.4]
- uvrA (PUW25_22500): excinuclease ABC subunit UvrA [K03701]
- uvrB (PUW25_22505): excinuclease ABC subunit UvrB [K03702]
- uvrC (PUW25_20765): excinuclease ABC subunit UvrC [K03703]
- PUW25_02315: UvrD-helicase domain-containing protein [K03657; EC 5.6.2.4]
- helD (PUW25_09085): RNA polymerase recycling motor HelD [K03657; EC 5.6.2.4]
- helD (PUW25_13935): RNA polymerase recycling motor HelD [K03657; EC 5.6.2.4]
- PUW25_19860: UvrD-helicase domain-containing protein [K03657; EC 5.6.2.4]
- pcrA (PUW25_22430): DNA helicase PcrA [K03657; EC 5.6.2.4]
- PUW25_25825: UvrD-helicase domain-containing protein [K03657; EC 5.6.2.4]
- polA (PUW25_08225): DNA polymerase I [K02335; EC 2.7.7.7]
- ligA (PUW25_22425): NAD-dependent DNA ligase LigA [K01972; EC 6.5.1.2]
- PUW25_18040: DEAD/DEAH box helicase [K10843; EC 5.6.2.4]
- PUW25_23725: ATP-dependent DNA helicase [K10844; EC 5.6.2.3]
